Organism: Chenopodium quinoa
Source: MapMan bin assignment (MapMan store resource 546)

Genes assigned to this bin (2):
- aur62010522-ra
- aur62017375-ra

MapMan bin: Protein homeostasis > proteolysis > serine-type peptidase activities > mitochondrion Clp-type protease complex > proteolytic component ClpP2
Identifier: 19.4.2.8.1
Parent bin: Protein homeostasis > proteolysis > serine-type peptidase activities > mitochondrion Clp-type protease complex
